Target: Cep55
Organism: Mus musculus (translated from human by orthology)
Identifier: Q8BT07
Protein name: Centrosomal protein of 55 kDa

Regulation collected from pathway and interaction resources:
1. Cdk1 (Cyclin-dependent kinase 1) inhibits Cep55 [ELM, HPRD, HPRD-phos, PhosphoPoint, PhosphoSite, REACH, SIGNOR, Sparser, dbPTM, iPTMnet, phosphoELM; PMID 16198290, 16964243, 18452278, 18669648, 18691976, 18767875, 19413330, 19415658, 19664994, 19691289, 20068231, 17081983, 29743530, 31605944]
2. Mapk1 (Mitogen-activated protein kinase 1) inhibits (majority of sources) or activates Cep55 [HPRD, HPRD-phos, PhosphoPoint, PhosphoSite, REACH, SIGNOR, Sparser, Wang, dbPTM, iPTMnet, phosphoELM; PMID 16198290, 16964243, 18452278, 18669648, 18691976, 18767875, 19413330, 19415658, 19664994, 19691289, 20068231, 17081983, 29743530, 31605944]
3. Plk1 (Serine/threonine-protein kinase PLK1) activates Cep55 [HPRD, HPRD-phos, PhosphoPoint, PhosphoSite, REACH, RLIMS-P, SIGNOR, Sparser, dbPTM, iPTMnet, phosphoELM; PMID 16198290, 16964243, 18669648, 19413330, 19664994, 19691289, 20068231, 17081983, 21079244, 27127172, 29743530]
4. Esr1 (Estrogen receptor) regulates transcription of Cep55 [HTRIdb; PMID 18414489]
5. Tp53 (Cellular tumor antigen p53) represses transcription of Cep55 [ExTRI, NTNU.Curated; PMID 22184120]
6. Tsg101 (Tumor susceptibility gene 101 protein) represses transcription of Cep55 [TRRUST; PMID 18948538]
7. Phosphorylation at Ser423 by Cdk1 [HPRD, KEA, PhosphoSite, REACH, SIGNOR, Sparser, dbPTM, phosphoELM; PMID 16198290, 16964243, 18669648, 18691976, 19413330, 19415658, 20068231, 17081983, 29743530, 31605944]; Mapk1 [HPRD, KEA, PhosphoSite, REACH, SIGNOR, Sparser, dbPTM, phosphoELM; PMID 16198290, 16964243, 18669648, 18691976, 19413330, 19415658, 20068231, 17081983, 29743530, 31605944]
8. Phosphorylation at Ser426 by Cdk1 [HPRD, KEA, PhosphoSite, REACH, SIGNOR, Sparser, dbPTM, phosphoELM; PMID 16198290, 18452278, 18669648, 18691976, 18767875, 19413330, 19415658, 19664994, 19691289, 20068231, 17081983, 29743530, 31605944]; Mapk1 [HPRD, KEA, PhosphoSite, REACH, SIGNOR, Sparser, dbPTM, phosphoELM; PMID 16198290, 18452278, 18669648, 18691976, 18767875, 19413330, 19415658, 19664994, 19691289, 20068231, 17081983, 29743530, 31605944]
9. Phosphorylation at Ser434 by Plk1 [HPRD, KEA, PhosphoSite, REACH, RLIMS-P, SIGNOR, Sparser, dbPTM, phosphoELM; PMID 16198290, 16964243, 18669648, 19413330, 19664994, 19691289, 20068231, 17081983, 21079244, 27127172, 29743530]
10. Binding partners, no direction known: Airim [HuRI, IntAct; PMID 25416956, 32296183]; Anxa11 [HINT, HuRI, InnateDB, IntAct; PMID 25910212, 25416956, 31515488, 32296183]; Arhgef15 [HINT, HuRI, IntAct; PMID 26871637, 25416956, 32296183]; Cchcr1 [HuRI, IntAct; PMID 25416956, 32296183]; Cdc45 [HuRI, IntAct; PMID 25416956, 31515488, 32296183]; Cep55 [HINT, IntAct, Lit-BM-17; PMID 17853893, 18948538, 26392564, 31605944, 25416956, 31515488, 17556548]; Fam90a1a [HuRI, IntAct; PMID 25416956, 32296183]; Fam90a1b [HuRI, IntAct; PMID 25416956, 32296183]; Hgs [HINT, HPRD, HuRI, IntAct, SPIKE; PMID 17853893, 32296183]; Mfap1a [HuRI, IntAct; PMID 25416956, 32296183]; Morf4l2 [HuRI, IntAct; PMID 25416956, 32296183]; Ntaq1 [HuRI, IntAct; PMID 27107012, 32296183]; Pcnt [BioGRID, HPRD; PMID 16198290]; Pdcd6ip [ELM, HINT, HPRD, IntAct, LMPID, Lit-BM-17, SPIKE; PMID 17853893, 18948538, 20176808, 17556548, 18940611, 26392564, 35271311, 25416956, 31515488, 37100772]; Pef1 [HuRI, IntAct; PMID 25416956, 32296183]; Plekhg6 [HuRI, IntAct; PMID 25416956, 31515488, 32296183]; Pom121 [HPRD, SPIKE; PMID 16189514, 16713569]; Rbm17 [HuRI, IntAct; PMID 25416956, 31515488, 32296183]; Rbm22 [HINT, HuRI, IntAct; PMID 34133714, 25416956, 32296183]; Sdcbp [HuRI, IntAct; PMID 25416956, 32296183]; Tacc3 [HINT, IntAct; PMID 33961781, 27107012]; Tead4 [HuRI, IntAct; PMID 21516116, 31515488, 32296183]; Tex14 [ELM, HINT, IntAct, LMPID, Lit-BM-17; PMID 20176808, 26392564, 32707033]; Tfg [HuRI, IntAct; PMID 25416956, 32296183]; Tsg101 [ELM, HINT, HPRD, HuRI, IntAct, LMPID, Lit-BM-17, SPIKE; PMID 17853893, 18948538, 20176808, 17556548, 30217970, 33961781, 35271311, 16189514, 19549727, 25416956, 27107012, 32296183]; Vps37c [HINT, HPRD, HuRI, IntAct, Lit-BM-17, SPIKE; PMID 17853893, 25416956, 32296183]; Vps37d [HPRD, SPIKE; PMID 17853893]; Washc3 [HuRI, IntAct; PMID 25416956, 31515488, 32296183]